Ribosome biogenesis in eukaryotes - Aricia agestis (brown argus)
KEGG pathway aage03008
Organism: Aricia agestis (brown argus) (Eukaryotes > Animals > Insects > Lepidoptera)
Derived from the reference map by orthology, which does not show that the pathway is active here.
Class: Genetic Information Processing > Translation

Genes
- CkIIalpha (121730782): casein kinase II subunit alpha isoform X1 [K03097; EC 2.7.11.1]
- Mat89Ba (121734123): nucleolar protein 6 [K14544]
- 121738648: ribosomal RNA-processing protein 7 homolog A [K14545]
- 121738174: WD repeat-containing protein 43 [K14546]
- l(3)72Dn (121739122): U3 small nucleolar RNA-associated protein 4 homolog [K14548]
- 121734146: U3 small nucleolar RNA-associated protein 15 homolog [K14549]
- l(2)k09022 (121725455): HEAT repeat-containing protein 1 [K14550]
- l(2)05287 (121733084): WD repeat-containing protein 75 [K14552]
- wcd (121727504): U3 small nucleolar RNA-associated protein 18 homolog [K14553]
- 121740324: WD repeat-containing protein 36 [K14554]
- 121732603: transducin beta-like protein 3 [K14555]
- 121732757: WD repeat-containing protein 3 [K14556]
- 121738376: U3 small nucleolar RNA-associated protein 6 homolog [K14557]
- 121728646: periodic tryptophan protein 2 homolog [K14558]
- 121736642: U3 small nucleolar ribonucleoprotein protein MPP10 [K14559]
- 121729253: U3 small nucleolar ribonucleoprotein protein IMP3 [K14560]
- 121737839: U3 small nucleolar ribonucleoprotein protein IMP4-like [K14561]
- 121737840: U3 small nucleolar ribonucleoprotein protein IMP4-like [K14561]
- Fib (121738178): rRNA 2'-O-methyltransferase fibrillarin [K14563; EC 2.1.1.-]
- Nop56 (121737576): nucleolar protein 56 [K14564]
- nop5 (121725398): nucleolar protein 58 [K14565]
- hoip (121738841): NHP2-like protein 1 isoform X1 [K12845]
- Nop60B (121740300): H/ACA ribonucleoprotein complex subunit 4 [K11131; EC 5.4.99.-]
- NHP2 (121737612): H/ACA ribonucleoprotein complex subunit 2-like protein [K11129]
- Gar1 (121731910): probable H/ACA ribonucleoprotein complex subunit 1 [K11128]
- Nop10 (121725999): H/ACA ribonucleoprotein complex subunit 3 [K11130]
- Bka (121737603): rRNA-processing protein FCF1 homolog [K14566]
- 121735406: U3 small nucleolar RNA-associated protein 14 homolog A [K14567]
- drosha (121734933): ribonuclease 3 [K03685; EC 3.1.26.3]
- Nep1 (121729328): ribosomal RNA small subunit methyltransferase NEP1 [K14568; EC 2.1.1.260]
- 121733664: ribosome biogenesis protein BMS1 homolog [K14569]
- l(1)G0020 (121726276): RNA cytidine acetyltransferase [K14521; EC 2.3.1.-]
- Rtc1 (121732885): probable RNA 3'-terminal phosphate cyclase-like protein [K11108]
- Pop1 (121739310): ribonucleases P/MRP protein subunit POP1 [K01164; EC 3.1.26.5]
- Pop4 (121728366): ribonuclease P protein subunit p29 [K03538; EC 3.1.26.5]
- Pop5 (121732062): ribonuclease P/MRP protein subunit POP5 [K03537; EC 3.1.26.5]
- Rpp25 (121731745): ribonuclease P protein subunit p25-like protein [K14525; EC 3.1.26.5]
- Tm (121733462): ribonuclease P protein subunit p20-like isoform X1 [K14527; EC 3.1.26.5]
- Rpp30 (121727090): ribonuclease P protein subunit p30 [K03539; EC 3.1.26.5]
- 121733559: ribonuclease P protein subunit p40-like [K14530; EC 3.1.26.5]
- Rexo5 (121739121): RNA exonuclease 5 [K14570; EC 3.1.-.-]
- 121735796: RNA exonuclease 1 homolog [K14570; EC 3.1.-.-]
- prage (121732991): exonuclease GOR [K14570; EC 3.1.-.-]
- 121733612: probable oligoribonuclease isoform X1 [K13288; EC 3.1.-.-]
- pcm (121730917): 5'-3' exoribonuclease 1 isoform X1 [K12618; EC 3.1.13.-]
- Rat1 (121726230): 5'-3' exoribonuclease 2 homolog [K12619; EC 3.1.13.-]
- Non1 (121738629): nucleolar GTP-binding protein 1 [K06943]
- Ns2 (121738866): nucleolar GTP-binding protein 2 isoform X1 [K14537]
- Ns1 (121731349): guanine nucleotide-binding protein-like 3 homolog [K14538]
- smid (121735074): nuclear valosin-containing protein-like [K14571]
- 121737415: midasin [K14572]
- 121726480: RNA-binding protein 28 [K14573]
- 121734131: RNA-binding protein NOB1 [K11883]
- Ran (121731633): GTP-binding nuclear protein Ran [K07936]
- emb (121737762): exportin-1 [K14290]
- Nmd3 (121727502): 60S ribosomal export protein NMD3 [K07562]
- sbr (121734890): nuclear RNA export factor 1 [K14284]
- 121735075: nuclear RNA export factor 2-like isoform X1 [K14284]
- 121736111: nuclear RNA export factor 1-like [K14284]
- Nxt1 (121726663): NTF2-related export protein [K14285]
- eIF6 (121733260): eukaryotic translation initiation factor 6 [K03264]
- Sbds (121731624): ribosome maturation protein SBDS [K14574]
- 121734115: elongation factor-like GTPase 1 [K14536; EC 3.6.5.-]
- Ns3 (121738673): large subunit GTPase 1 homolog [K14539; EC 3.6.1.-]
- 121736900: ATPase family protein 2 homolog [K14575]
- 121737158: ATPase family protein 2 homolog [K14575]
- Ak6 (121730527): adenylate kinase isoenzyme 6 [K18532; EC 2.7.4.3]
- RIOK1 (121739064): serine/threonine-protein kinase RIO1 [K07178; EC 2.7.11.1]
- RIOK2 (121734280): serine/threonine-protein kinase RIO2 [K07179; EC 2.7.11.1]
